A KEGG organism pathway
Organism: Limihaloglobus sulfuriphilus (Prokaryotes > Bacteria > Planctomycetota > Limihaloglobus)
Genes are placed on KEGG's reference pathway by orthology. The organism may not use every step.
Only part of this genome's gene assignments is listed here.

Interactions and regulation (reference wiring, genes placed by orthology):
Orthophosphate is linked to the complex of pstB3 + pstA + pstC + pstS1 (relation type not given).
Fe3+ is linked to the complex of modB + pgtC (relation type not given).
Lipoprotein is linked to the complex of lolD_1/lolD_2 + lolE/SMSP2_00625 [lolC_E_F] (relation type not given).
Lipopolysaccharide is linked to the complex of lptB + SMSP2_00330 [lptG] + SMSP2_00329 [lptF] (relation type not given).
Maltose/Maltodextrin is linked to sugC (relation type not given).
Betaine/Choline/L-Proline is linked to the complex of gbuA + opuAB + gbuC (relation type not given).
Galactose oligosaccharide/Cyclomaltodextrin/Maltodextrin is linked to sugC (relation type not given).
Melibiose/Raffinose/Isomaltotriose is linked to the complex of sugC + SMSP2_01865 [msmE] (relation type not given).
Mannitol/D-Sorbitol is linked to sugC (relation type not given).
Sucrose/Maltose/alpha,alpha-Trehalose is linked to sugC (relation type not given).
Cellobiose is linked to sugC (relation type not given).
alpha-1,5-L-Arabinobiose/alpha-1,5-L-Arabinotriose/alpha-1,5-L-Arabinotetraose is linked to sugC (relation type not given).
Chitobiose is linked to sugC (relation type not given).
Phospholipid is linked to the complex of SMSP2_00614 [mlaF] + mlaE + SMSP2_00395 [mlaD] (relation type not given).
D-Glucose/D-Mannose is linked to sugC (relation type not given).
AI-2/D-Ribose/D-Xylose is linked to the complex of mglA + rbsC + rbsB_2 (relation type not given).
Cobalt ion is linked to the complex of nikQ + nikMN + cbiO (relation type not given).
Nickel is linked to the complex of nikQ + nikMN + cbiO (relation type not given).

Genes:
gbuA (SMSP2_02662): Glycine betaine/carnitine transport ATP-binding protein GbuA [K02000; EC 7.6.2.9]
opuAB (SMSP2_02661): Glycine betaine transport system permease protein OpuAB [K02001]
gbuC (SMSP2_02660): Glycine betaine/carnitine transport binding protein GbuC precursor [K02002]
cbiO (SMSP2_00200): Cobalt import ATP-binding protein CbiO [K02006]
nikMN (SMSP2_00198): Energy-coupling factor transporter probable substrate-capture protein NikMN [K02007]
nikQ (SMSP2_00199): Energy-coupling factor transporter transmembrane protein NikQ [K02008]
modB (SMSP2_00524): Molybdenum transport system permease protein ModB [K02011]
pgtC (SMSP2_00026): Phosphoglycerate transport regulatory protein PgtC precursor [K02012]
pstB3 (SMSP2_02719): Phosphate import ATP-binding protein PstB 3 [K02036; EC 7.3.2.1]
pstC (SMSP2_02717): Phosphate transport system permease protein PstC [K02037]
pstA (SMSP2_02718): Phosphate transport system permease protein PstA [K02038]
pstS1 (SMSP2_02716): Phosphate-binding protein PstS 1 precursor [K02040]
SMSP2_00614: putative ABC transporter ATP-binding protein [K02065]
mlaE (SMSP2_00613): putative phospholipid ABC transporter permease protein MlaE [K02066]
SMSP2_00395: paraquat-inducible protein B [K02067]
lptB (SMSP2_02988): Lipopolysaccharide export system ATP-binding protein LptB [K06861; EC 7.5.2.5]
SMSP2_00329: lipopolysaccharide ABC transporter permease LptF [K07091]
SMSP2_00625: outer membrane-specific lipoprotein transporter subunit LolE [K09808]
lolE (SMSP2_00626): Lipoprotein-releasing system transmembrane protein LolE [K09808]
lolD_1 (SMSP2_00096): Lipoprotein-releasing system ATP-binding protein LolD [K09810; EC 7.6.2.-]
lolD_2 (SMSP2_00624): Lipoprotein-releasing system ATP-binding protein LolD [K09810; EC 7.6.2.-]
sugC (SMSP2_01852): Trehalose import ATP-binding protein SugC [K10112; EC 7.5.2.-]
SMSP2_01865: Maltose-binding periplasmic protein/domain [K10117]
rbsB_2 (SMSP2_02932): D-ribose-binding periplasmic protein precursor [K10439]
rbsC (SMSP2_02934): Ribose transport system permease protein RbsC [K10440]
mglA (SMSP2_02933): Galactose/methyl galactoside import ATP-binding protein MglA [K10441; EC 7.5.2.7]
msbA (SMSP2_00815): Lipid A export ATP-binding/permease protein MsbA [K11085; EC 7.5.2.6]
SMSP2_00330: lipopolysaccharide ABC transporter permease [K11720]

Name of this pathway: ABC transporters - Limihaloglobus sulfuriphilus
KEGG pathway pbas02010
Class: Environmental Information Processing > Membrane transport
